Pathway: Monobactam biosynthesis - Chloracidobacterium validum
KEGG pathway cvl00261
Organism: Chloracidobacterium validum (Prokaryotes > Bacteria > Acidobacteriota > Chloracidobacterium)
Projected from a reference pathway through KEGG orthologs, so not all of it need apply to this organism.
Class: Metabolism > Biosynthesis of other secondary metabolites

Monobactams are beta-lactam antibiotics containing a monocyclic beta-lactam nucleus, which is structurally different from penicillin and cephalosporin core structures with another fused ring. This diagram shows biosynthesis of nocardicin A, a naturally occurring monobactam, via the pentapeptide formed by condensation of L-4-hydroxyphenylglycine (L-pHPG), L-arginine and L-serine. Other naturally occurring monobactams are also shown but the biosynthetic pathway is not yet fully characterized. Sulfazecin and other 3-aminomonobactamic acid derivatives are derived from serine or threonine, and tabtoxinine-beta-lactam is a phytotoxin. Aztreonam, a synthetic monobactam originally isolated as SQ 26,180 from Chromobacterium violaceum, is the first clinically used monobactam.

Reactions
- L-Aspartate => 4-Phospho-L-aspartate. ATP + L-Aspartate <=> ADP + 4-Phospho-L-aspartate (R00480, EC 2.7.2.4). Catalysed by aspartate kinase: J8C06_08240, J8C06_14370.

Other genes on the map
- asd (J8C06_06640): aspartate-semialdehyde dehydrogenase [K00133; EC 1.2.1.11]
